Ectoine biosynthesis in Streptomyces xinghaiensis

Class: Amine and polyamine biosynthesis. Proteins placed by automatic annotation (unreviewed entries).

Sub-pathway: L-ectoine from L-aspartate 4-semialdehyde
Step 1 of 3: diaminobutyrate--2-oxoglutarate transaminase (EC 2.6.1.76). Genes: ectB (SFRA_003985, A0A3R7G2S2)
  L-2,4-diaminobutanoate + 2-oxoglutarate = L-aspartate 4-semialdehyde + L-glutamate [RHEA:11160]
Step 2 of 3: diaminobutyrate acetyltransferase (EC 2.3.1.178). Genes: ectA (SFRA_003990, A0A3R7JA12)
  L-2,4-diaminobutanoate + acetyl-CoA = (2S)-4-acetamido-2-aminobutanoate + CoA + H(+) [RHEA:16901]
Step 3 of 3: ectoine synthase (EC 4.2.1.108). Genes: ectC (SFRA_003980, A0A3R7EZP4)
  (2S)-4-acetamido-2-aminobutanoate = L-ectoine + H2O [RHEA:17281]
